Organism: Hymenobacter gummosus. Proteins placed by automatic annotation (unreviewed entries).

Sub-pathway: 2-hydroxy-3-oxobutyl phosphate from D-ribulose 5-phosphate
Step 1 of 1: 3,4-dihydroxy-2-butanone-4-phosphate synthase (EC 4.1.99.12); GTP cyclohydrolase II (EC 3.5.4.25). Genes: ribBA (EJV47_05900, A0A3S0IRA2)
  D-ribulose 5-phosphate = (2S)-2-hydroxy-3-oxobutyl phosphate + formate + H(+) [RHEA:18457]
  GTP + 4 H2O = 2,5-diamino-6-hydroxy-4-(5-phosphoribosylamino)-pyrimidine + formate + 2 phosphate + 3 H(+) [RHEA:23704]

Sub-pathway: 5-amino-6-(D-ribitylamino)uracil from GTP
Step 2 of 4: diaminohydroxyphosphoribosylaminopyrimidine deaminase (EC 3.5.4.26); 5-amino-6-(5-phosphoribosylamino)uracil reductase (EC 1.1.1.193). Genes: ribD (EJV47_19290, A0A3S0K3C6)
  2,5-diamino-6-hydroxy-4-(5-phosphoribosylamino)-pyrimidine + H2O + H(+) = 5-amino-6-(5-phospho-D-ribosylamino)uracil + NH4(+) [RHEA:21868]
  5-amino-6-(5-phospho-D-ribitylamino)uracil + NADP(+) = 5-amino-6-(5-phospho-D-ribosylamino)uracil + NADPH + H(+) [RHEA:17845]

Sub-pathway: riboflavin from 2-hydroxy-3-oxobutyl phosphate and 5-amino-6-(D-ribitylamino)uracil
Step 1 of 2: 6,7-dimethyl-8-ribityllumazine synthase (EC 2.5.1.78). Genes: ribH (EJV47_15600, A0A3S0H813)
  (2S)-2-hydroxy-3-oxobutyl phosphate + 5-amino-6-(D-ribitylamino)uracil = 6,7-dimethyl-8-(1-D-ribityl)lumazine + phosphate + 2 H2O + H(+) [RHEA:26152]

Pathway: riboflavin biosynthesis (cofactor biosynthesis) in Hymenobacter gummosus.
